A KEGG organism pathway
Organism: Levilactobacillus brevis ATCC 367 (Prokaryotes > Bacteria > Bacilli > Levilactobacillus)
Derived from the reference map by orthology, which does not show that the pathway is active here.

Reaction sequence 1:
(1) Pantothenate => D-4'-Phosphopantothenate. ATP + Pantothenate <=> ADP + D-4'-Phosphopantothenate (R03018, EC 2.7.1.33). Catalysed by type I pantothenate kinase: LVIS_1761.
(2) D-4'-Phosphopantothenate => (R)-4'-Phosphopantothenoyl-L-cysteine. CTP + D-4'-Phosphopantothenate + L-Cysteine <=> CMP + Diphosphate + (R)-4'-Phosphopantothenoyl-L-cysteine (R04231, EC 6.3.2.5). Catalysed by phosphopantothenoylcysteine decarboxylase / phosphopantothenate---cysteine ligase: LVIS_0967.
(3) (R)-4'-Phosphopantothenoyl-L-cysteine => Pantetheine 4'-phosphate. (R)-4'-Phosphopantothenoyl-L-cysteine <=> Pantetheine 4'-phosphate + CO2 (R03269, EC 4.1.1.36). Catalysed by phosphopantothenoylcysteine decarboxylase / phosphopantothenate---cysteine ligase: LVIS_0967.
(4) Pantetheine 4'-phosphate <=> Dephospho-CoA. ATP + Pantetheine 4'-phosphate <=> Diphosphate + Dephospho-CoA (R03035, EC 2.7.7.3). Catalysed by pantetheine-phosphate adenylyltransferase: LVIS_1399.
(5) Dephospho-CoA => CoA. ATP + Dephospho-CoA <=> ADP + CoA (R00130, EC 2.7.1.24). Catalysed by dephospho-CoA kinase: LVIS_1040.

Further reactions:
2-Dehydropantoate <=> (R)-Pantoate. (R)-Pantoate + NADP+ <=> 2-Dehydropantoate + NADPH + H+ (R02472, EC 1.1.1.169). Catalysed by 2-dehydropantoate 2-reductase: LVIS_2138.
CoA + Apo-[acyl-carrier protein] => Acyl-carrier protein + Adenosine 3',5'-bisphosphate. CoA + Apo-[acyl-carrier protein] <=> Adenosine 3',5'-bisphosphate + Acyl-carrier protein (R01625, EC 2.7.8.7). Catalysed by holo-[acyl-carrier protein] synthase: LVIS_0507.
Pyruvate => (S)-2-Acetolactate. (S)-2-Acetolactate + CO2 <=> 2 Pyruvate (R00226, EC 2.2.1.6). Catalysed by acetolactate synthase I/II/III large subunit: LVIS_0491.
Pantetheine => Pantetheine 4'-phosphate. ATP + Pantetheine <=> ADP + Pantetheine 4'-phosphate (R02971, EC 2.7.1.33). Catalysed by type I pantothenate kinase: LVIS_1761.
N-((R)-Pantothenoyl)-L-cysteine => (R)-4'-Phosphopantothenoyl-L-cysteine. ATP + N-((R)-Pantothenoyl)-L-cysteine <=> ADP + (R)-4'-Phosphopantothenoyl-L-cysteine (R04391, EC 2.7.1.33). Catalysed by type I pantothenate kinase: LVIS_1761.

Compounds on the reference map, across all species:
CoA; Pyruvate; L-Aspartate; Adenosine 3',5'-bisphosphate; L-Cysteine; beta-Alanine; Uracil; 3-Methyl-2-oxobutanoic acid; L-Valine; Acyl-carrier protein; 5,6-Dihydrouracil; (R)-Pantoate; Spermine; Pantetheine; Pantothenate; Dephospho-CoA; 2-Dehydropantoate; (R)-4-Dehydropantoate; (R)-3,3-Dimethylmalate; Pantetheine 4'-phosphate; 3-Ureidopropionate; D-4'-Phosphopantothenate; Apo-[acyl-carrier protein]; N-((R)-Pantothenoyl)-L-cysteine; (R)-2,3-Dihydroxy-3-methylbutanoate; (R)-4'-Phosphopantothenoyl-L-cysteine; 3-Aminopropanal; Pantothenol; (S)-2-Acetolactate; (R)-4-Phosphopantoate

This pathway is Pantothenate and CoA biosynthesis - Levilactobacillus brevis ATCC 367.
KEGG pathway lbr00770
Class: Metabolism > Metabolism of cofactors and vitamins

Modules complete in this genome:
Coenzyme A biosynthesis, pantothenate => CoA (M00120)

Related pathways:
Glycolysis / Gluconeogenesis; Pyrimidine metabolism; Alanine, aspartate and glutamate metabolism; Cysteine and methionine metabolism; Arginine and proline metabolism; Propanoate metabolism
